Organism: Panicum hallii
Source: MapMan bin assignment (PLAZA 5.0)

Genes assigned to this bin (1):
- Pahal.2G385100

MapMan bin: Nutrient uptake > sulfur assimilation > sulfate assimilation > (phospho)adenosine phosphosulfate reductase (APR)
Identifier: 25.2.1.3
Parent bin: Nutrient uptake > sulfur assimilation > sulfate assimilation
